Lipid A biosynthesis in Desulfovibrio desulfuricans IC1

Genome GCF_017815575.1 (Thermodesulfobacteriota); 1 of 9 orthologous groups present.

- KdsB, CMP-2-keto-3-deoxyoctulosonic acid synthetase (COG1212; EC 2.7.7.38): J8J02_RS10600 (WP_022658329.1, 256 aa)
Not found in this genome: LpxA (COG1043), LpxC (COG0774), LpxD (COG1044), LpxB (COG0763), LpxK (COG1663), KdsA (COG2877), KdtA (COG1519), LpxP (COG1560)
